Organism: Eucalyptus grandis
Source: MapMan bin assignment (PLAZA 5.0)

Genes assigned to this bin (3):
- Eucgr.B01668
- LOC104414192 (phosphatidylinositol 3-kinase, root isoform)
- LOC104429739 (phosphatidylinositol 3-kinase, root isoform)

MapMan bin: Protein homeostasis > autophagy > nucleation complexes > phosphatidylinositol 3-kinase component VPS34/PI3K
Identifier: 19.3.2.1
Parent bin: Protein homeostasis > autophagy > nucleation complexes
